Clusters of the STRING functional association network
Organism: Pristionchus pacificus
Each line gives the genes, then the name.

WBGene00273871, WBGene00274208, WBGene00274672, WBGene00277425, WBGene00280238, WBGene00279541 -> Mixed, incl. Endonuclease-reverse transcriptase
WBGene00203476, WBGene00205915, WBGene00273923, WBGene00274238, WBGene00274654, WBGene00275035, WBGene00274646, WBGene00275794, WBGene00276636, WBGene00276656, WBGene00275786, WBGene00276633, WBGene00276644, WBGene00276914, WBGene00277613, WBGene00278479, WBGene00279174, WBGene00279754, WBGene00279180, WBGene00279770, WBGene00089707, WBGene00090034, WBGene00090967, WBGene00091267, WBGene00093644, WBGene00094777, WBGene00095680, WBGene00096957, WBGene00097934, WBGene00098287, WBGene00098654, WBGene00099422, WBGene00099870, WBGene00100680, WBGene00100853, WBGene00101132, WBGene00101275, WBGene00101435, WBGene00103740, WBGene00104722, WBGene00104809, WBGene00108694, WBGene00109043, WBGene00109412, WBGene00112000, WBGene00112943, WBGene00115099, WBGene00115866, WBGene00116004, WBGene00116627 -> Golgi apparatus, and Mucin type O-glycan biosynthesis
WBGene00203476, WBGene00273923, WBGene00274238, WBGene00275035, WBGene00274646, WBGene00275794, WBGene00276656, WBGene00276633, WBGene00276644, WBGene00276914, WBGene00278479, WBGene00279174, WBGene00279754, WBGene00279180, WBGene00279770, WBGene00089707, WBGene00090034, WBGene00090967, WBGene00091267, WBGene00093644, WBGene00094777, WBGene00095680, WBGene00096957, WBGene00097934, WBGene00098287, WBGene00098654, WBGene00099422, WBGene00099870, WBGene00100680, WBGene00100853, WBGene00101132, WBGene00101275, WBGene00101435, WBGene00103740, WBGene00104722, WBGene00104809, WBGene00108694, WBGene00109043, WBGene00109412, WBGene00112000, WBGene00112943, WBGene00115099, WBGene00115866, WBGene00116004, WBGene00116627 -> Mucin type O-glycan biosynthesis, and Glycosphingolipid biosynthesis - lacto and neolacto series
WBGene00275794, WBGene00276656, WBGene00278479, WBGene00279180, WBGene00279770, WBGene00093644, WBGene00094777, WBGene00097934, WBGene00098287, WBGene00098654, WBGene00099422, WBGene00099870, WBGene00100853, WBGene00101132, WBGene00101275, WBGene00103740, WBGene00104722, WBGene00104809, WBGene00109043, WBGene00115099, WBGene00116004, WBGene00116627 -> Mucin type O-glycan biosynthesis, and Galactosyltransferase
WBGene00275794, WBGene00276656, WBGene00279180, WBGene00279770, WBGene00093644, WBGene00097934, WBGene00098654, WBGene00100853, WBGene00101275, WBGene00103740, WBGene00104722, WBGene00104809, WBGene00109043, WBGene00115099, WBGene00116004, WBGene00116627 -> Mucin type O-glycan biosynthesis, and Glycosphingolipid biosynthesis - lacto and neolacto series
WBGene00279180, WBGene00093644, WBGene00097934, WBGene00098654, WBGene00100853, WBGene00101275, WBGene00103740, WBGene00104722, WBGene00104809, WBGene00109043, WBGene00116004 -> Polypeptide N-acetylgalactosaminyltransferase activity, and Fringe-like
WBGene00093644, WBGene00098654, WBGene00101275, WBGene00103740, WBGene00109043 -> Ricin-type beta-trefoil, and Fringe-like
WBGene00274965, WBGene00276988, WBGene00097135, WBGene00097145, WBGene00113065, WBGene00116695 -> Mixed, incl. Dendrite self-avoidance, and Semaphorin receptor activity
WBGene00203476, WBGene00273923, WBGene00274238, WBGene00275035, WBGene00276633, WBGene00276644, WBGene00276914, WBGene00279174, WBGene00279754, WBGene00090034, WBGene00090967, WBGene00091267, WBGene00095680, WBGene00100680, WBGene00101435, WBGene00108694, WBGene00112000, WBGene00112943, WBGene00115866 -> Mixed, incl. Lewis blood group biosynthesis, and Core-2/I-Branching enzyme
WBGene00203476, WBGene00273923, WBGene00276644, WBGene00276914, WBGene00279754, WBGene00090034, WBGene00091267, WBGene00095680, WBGene00101435, WBGene00108694, WBGene00112943, WBGene00115866 -> Mixed, incl. Lewis blood group biosynthesis, and Core-2/I-Branching enzyme
WBGene00203476, WBGene00273923, WBGene00276914, WBGene00101435, WBGene00115866 -> Lewis blood group biosynthesis, and N-Glycan antennae elongation
WBGene00205581, WBGene00272130, WBGene00273817, WBGene00277711, WBGene00278055, WBGene00278611, WBGene00106218 -> N-terminal region of glycosyl transferase group 7, and A tetrasaccharide linker sequence is required for GAG synthesis
WBGene00202778, WBGene00281378, WBGene00091424, WBGene00102065, WBGene00108596, WBGene00115871, WBGene00117711, WBGene00118235 -> N-acetyl-beta-D-galactosaminidase activity, and 3-galactosyl-N-acetylglucosaminide 4-alpha-L-fucosyltransferase activity
WBGene00272685, WBGene00273430, WBGene00280086, WBGene00089646, WBGene00091485, WBGene00096997, WBGene00100524, WBGene00105308, WBGene00109650, WBGene00111366, WBGene00118183 -> Alpha-mannosidase activity, and GNT-I family
WBGene00273430, WBGene00280086, WBGene00100524, WBGene00111366, WBGene00118183 -> Mannose metabolic process, and GNT-I family
WBGene00278669, WBGene00278156, WBGene00094467, WBGene00097303, WBGene00107730 -> Acetyltransferase (GNAT) domain, and Zona pellucida (ZP) domain
WBGene00204877, WBGene00277974, WBGene00281032, WBGene00105541, WBGene00111791 -> Protein O-linked mannosylation
WBGene00205092, WBGene00273992, WBGene00275965, WBGene00277527, WBGene00276979, WBGene00279159, WBGene00279175, WBGene00279395, WBGene00280123, WBGene00281030, WBGene00091512, WBGene00092100, WBGene00097118, WBGene00097851, WBGene00098896, WBGene00104599, WBGene00105356, WBGene00106088, WBGene00106344, WBGene00109176, WBGene00109742, WBGene00110000, WBGene00111278, WBGene00111787, WBGene00111790, WBGene00111816, WBGene00114421, WBGene00114564, WBGene00116868, WBGene00118248, WBGene00118291 -> Proteoglycan biosynthetic process, and HS-GAG biosynthesis
WBGene00205092, WBGene00275965, WBGene00277527, WBGene00276979, WBGene00279395, WBGene00280123, WBGene00281030, WBGene00097851, WBGene00104599, WBGene00111278, WBGene00111787, WBGene00114421, WBGene00114564, WBGene00116868, WBGene00118248, WBGene00118291 -> Heparan sulfate proteoglycan metabolic process, and HS-GAG biosynthesis
WBGene00205092, WBGene00277527, WBGene00276979, WBGene00097851, WBGene00111278, WBGene00111787, WBGene00114421, WBGene00114564, WBGene00116868, WBGene00118248, WBGene00118291 -> HS-GAG biosynthesis, and Glucuronyl-galactosyl-proteoglycan 4-alpha-N-acetylglucosaminyltransferase activity
WBGene00276979, WBGene00111278, WBGene00114421, WBGene00116868, WBGene00118291 -> HS-GAG biosynthesis
WBGene00273992, WBGene00091512, WBGene00092100, WBGene00097118, WBGene00098896, WBGene00105356, WBGene00106088, WBGene00106344, WBGene00109176, WBGene00109742, WBGene00110000, WBGene00111816 -> Chondroitin sulfate/dermatan sulfate metabolism, and tRNA 3-end processing
WBGene00273992, WBGene00091512, WBGene00092100, WBGene00106088, WBGene00109176 -> Chondroitin sulfate proteoglycan biosynthetic process
WBGene00097118, WBGene00106344, WBGene00109742, WBGene00110000, WBGene00111816 -> Mixed, incl. tRNA 3-end processing, and Androgen metabolic process
WBGene00203165, WBGene00206153, WBGene00271943, WBGene00272411, WBGene00272526, WBGene00272334, WBGene00272193, WBGene00272699, WBGene00272638, WBGene00273613, WBGene00274329, WBGene00276778, WBGene00277757, WBGene00278032, WBGene00277318, WBGene00279907, WBGene00279535, WBGene00281731, WBGene00282421, WBGene00281206, WBGene00284545, WBGene00284214, WBGene00091254, WBGene00093075, WBGene00094258, WBGene00094528, WBGene00094529, WBGene00095294, WBGene00095495, WBGene00097615, WBGene00097736, WBGene00099659, WBGene00103605, WBGene00103656, WBGene00108149, WBGene00109883, WBGene00110144, WBGene00110824, WBGene00111128, WBGene00111241, WBGene00112377, WBGene00115180, WBGene00115707, WBGene00115709, WBGene00115713, WBGene00118501 -> Mixed, incl. Scramblase , and Electron transport
WBGene00206153, WBGene00271943, WBGene00272411, WBGene00272526, WBGene00272334, WBGene00272699, WBGene00274329, WBGene00276778, WBGene00277757, WBGene00279535, WBGene00281731, WBGene00282421, WBGene00281206, WBGene00284545, WBGene00091254, WBGene00093075, WBGene00094258, WBGene00094528, WBGene00094529, WBGene00095294, WBGene00095495, WBGene00109883, WBGene00115180, WBGene00115707, WBGene00115709, WBGene00115713 -> Mixed, incl. Scramblase , and Proteolipid membrane potential modulator
WBGene00272411, WBGene00272526, WBGene00272334, WBGene00272699, WBGene00274329, WBGene00277757, WBGene00279535, WBGene00281731, WBGene00282421, WBGene00284545, WBGene00091254, WBGene00093075, WBGene00094258, WBGene00094528, WBGene00094529, WBGene00095495, WBGene00109883, WBGene00115180, WBGene00115707, WBGene00115709, WBGene00115713 -> Mixed, incl. Scramblase , and Positive regulation of cytoplasmic translation
WBGene00272411, WBGene00272334, WBGene00274329, WBGene00277757, WBGene00281731, WBGene00091254, WBGene00093075, WBGene00094258, WBGene00094528, WBGene00094529, WBGene00095495, WBGene00109883, WBGene00115180, WBGene00115707, WBGene00115709, WBGene00115713 -> Scramblase , and Positive regulation of cytoplasmic translation
WBGene00272334, WBGene00281731, WBGene00091254, WBGene00094258, WBGene00094528, WBGene00095495, WBGene00115709, WBGene00115713 -> Plasma membrane phospholipid scrambling
WBGene00203165, WBGene00272193, WBGene00272638, WBGene00273613, WBGene00278032, WBGene00277318, WBGene00279907, WBGene00284214, WBGene00097615, WBGene00097736, WBGene00099659, WBGene00103605, WBGene00103656, WBGene00108149, WBGene00110144, WBGene00110824, WBGene00111128, WBGene00111241, WBGene00112377, WBGene00118501 -> Mixed, incl. Transmembrane ascorbate ferrireductase activity, and CD20-like family
WBGene00272638, WBGene00273613, WBGene00278032, WBGene00277318, WBGene00279907, WBGene00284214, WBGene00097736, WBGene00099659, WBGene00103605, WBGene00103656, WBGene00108149, WBGene00118501 -> Mixed, incl. Transmembrane ascorbate ferrireductase activity, and 1,4-alpha-oligoglucan phosphorylase activity
WBGene00273613, WBGene00278032, WBGene00277318, WBGene00097736, WBGene00099659, WBGene00103605 -> Mixed, incl. Transmembrane ascorbate ferrireductase activity, and 1,4-alpha-oligoglucan phosphorylase activity
WBGene00272193, WBGene00110144, WBGene00110824, WBGene00111128, WBGene00111241, WBGene00112377 -> Cytochrome b-561 / ferric reductase transmembrane domain., and CD20-like family
WBGene00203174, WBGene00203469, WBGene00206066, WBGene00273447, WBGene00275750, WBGene00280549, WBGene00094737, WBGene00094738, WBGene00098326, WBGene00108971, WBGene00118252, WBGene00118677 -> BPTI/Kunitz family of serine protease inhibitors., and Trypsin-like serine protease
WBGene00205246, WBGene00272866, WBGene00283301, WBGene00090526, WBGene00093223, WBGene00098324, WBGene00101005, WBGene00101178, WBGene00101398, WBGene00101810, WBGene00105344, WBGene00105758, WBGene00108048, WBGene00108226 -> Mixed, incl. Sensory perception of taste, and TRIC channel
WBGene00283301, WBGene00090526, WBGene00098324, WBGene00105758, WBGene00108048, WBGene00108226 -> Mixed, incl. Sensory perception of taste, and TRIC channel
WBGene00093223, WBGene00101005, WBGene00101178, WBGene00101810, WBGene00105344 -> Mixed, incl. PMP-22/EMP/MP20/Claudin tight junction, and Domain in homologues of a S. cerevisiae phosphatidylinositol transfer protein (Sec14p)
WBGene00205141, WBGene00204991, WBGene00274918, WBGene00274509, WBGene00275015, WBGene00275364, WBGene00274907, WBGene00278442, WBGene00277628, WBGene00278717, WBGene00277481, WBGene00279252, WBGene00277715, WBGene00277720, WBGene00281762, WBGene00282475, WBGene00284006, WBGene00284528, WBGene00090529, WBGene00092026, WBGene00094212, WBGene00094343, WBGene00094344, WBGene00094878, WBGene00094879, WBGene00096284, WBGene00096502, WBGene00097505, WBGene00098759, WBGene00099366, WBGene00099803, WBGene00100033, WBGene00100538, WBGene00100692, WBGene00102758, WBGene00103142, WBGene00103944, WBGene00104229, WBGene00105226, WBGene00107694, WBGene00109280, WBGene00109564, WBGene00110140, WBGene00112114, WBGene00114777, WBGene00115527, WBGene00117129, WBGene00118361, WBGene00118393, WBGene00118563, WBGene00119123 -> Mixed, incl. Peptidase family M13, and Galactoside-binding lectin
WBGene00205141, WBGene00204991, WBGene00274918, WBGene00274509, WBGene00275364, WBGene00274907, WBGene00278442, WBGene00278717, WBGene00277481, WBGene00279252, WBGene00277715, WBGene00277720, WBGene00281762, WBGene00282475, WBGene00284006, WBGene00284528, WBGene00090529, WBGene00094212, WBGene00094879, WBGene00096284, WBGene00096502, WBGene00097505, WBGene00098759, WBGene00099366, WBGene00102758, WBGene00103944, WBGene00104229, WBGene00105226, WBGene00107694, WBGene00109280, WBGene00109564, WBGene00110140, WBGene00112114, WBGene00115527, WBGene00117129, WBGene00118361, WBGene00118563, WBGene00119123 -> Peptidase family M13, and Galactoside-binding lectin
WBGene00203174, WBGene00206066, WBGene00280549, WBGene00094737, WBGene00118252, WBGene00118677 -> Trypsin-like serine protease, and BPTI/Kunitz family of serine protease inhibitors.
